# Oxidative phosphorylation - Virgibacillus salarius
KEGG pathway vss00190
Organism: Virgibacillus salarius (Prokaryotes > Bacteria > Bacilli > Virgibacillus)
Derived from the reference map by orthology, which does not show that the pathway is active here.
Only part of this genome's gene assignments is listed here.
Class: Metabolism > Energy metabolism

Reactions
Succinate + Quinone => Fumarate + Hydroquinone. Quinone + Succinate <=> Hydroquinone + Fumarate (R02164, EC 1.3.5.1). Catalysed by succinate dehydrogenase flavoprotein subunit: sdhA (PD280_14300); succinate dehydrogenase iron-sulfur subunit: sdhB (PD280_14305).

Other genes on the map
atpB (PD280_09565): F-type H+-transporting ATPase subunit a [K02108]
atpF (PD280_09575): F-type H+-transporting ATPase subunit b [K02109]
atpE (PD280_09570): F-type H+-transporting ATPase subunit c [K02110]
atpA (PD280_09585): F-type H+/Na+-transporting ATPase subunit alpha [K02111; EC 7.1.2.2, 7.2.2.1]
atpG (PD280_09590): F-type H+-transporting ATPase subunit gamma [K02115]
cyoE (PD280_12695): heme o synthase [K02257; EC 2.5.1.141]
cyoE (PD280_18730): heme o synthase [K02257; EC 2.5.1.141]
PD280_17215: cbb3-type cytochrome c oxidase subunit I [K02274; EC 7.1.1.9]
coxB (PD280_18725): cytochrome c oxidase subunit II [K02275; EC 7.1.1.9]
ctaF (PD280_18710): cytochrome c oxidase subunit IV [K02277; EC 7.1.1.9]
qoxC (PD280_04035): cytochrome aa3-600 menaquinol oxidase subunit III [K02828; EC 7.1.1.5]
qoxD (PD280_04030): cytochrome aa3-600 menaquinol oxidase subunit IV [K02829; EC 7.1.1.5]
ppaX (PD280_12385): pyrophosphatase PpaX [K06019; EC 3.6.1.1]

Modules complete in this genome
Cytochrome c oxidase, prokaryotes (M00155)
